9544 (GEMsforTrophicLevels), a genome-scale metabolic model of Macaca mulatta: subsystems with one or two reactions

1. Stearoyl Coenzyme A 9-Desaturase, EC 1.14.19.1
   H+ + heptadecanoyl-CoA + NADPH + O2 → (10Z)-heptadecenoyl-CoA + 2 H2O + NADP+  (cytosol)
   Genes: SCD5 or SCD
2. Stearoyl Coenzyme A 9-Desaturase, EC 1.14.19.1
   H+ + heptadecanoyl-CoA + NADPH + O2 → 9-heptadecenoyl-CoA + 2 H2O + NADP+  (cytosol)
   Genes: SCD5 or SCD
Subsystem: Fatty acid desaturation (odd-chain)

1. HMR 3056
   10 CoA + 10 H2O + 10 NAD+ + 10 O2 + tricosanoyl-CoA → 10 acetyl-CoA + 10 H+ + 10 H2O2 + 10 NADH + propanoyl-CoA  (peroxisome)
   Evidence: PMID 16756494
Subsystem: Beta oxidation of odd-chain fatty acids (peroxisomal)

1. Ecgonine Isomerase, Endoplasmatic Reticulum, EC 5.1.-.-
   ecgonine ⇌ Pseudoecgonine  (endoplasmic reticulum)
   Evidence: PMID 8572717
2. Pseudoecgonine Coenzyme A Transferase, Endoplasmatic Reticulum
   ATP + CoA + H+ + Pseudoecgonine → AMP + PPi + Pseudoecgonyl Coenzyme A  (endoplasmic reticulum)
   Evidence: PMID 8572717
Subsystem: Alkaloids biosynthesis

1. D-Glucuronolactone:NAD+ Oxidoreductase, Mitochondrial, EC 1.5.1.12
   2 H2O + NAD+ + D-glucurono-6,3-lactone → 3 H+ + NADH + D-glucarate  (mitochondria)
   Genes: ALDH4A1 or ALDH1B1
   Evidence: PMID 3779687
2. RE2898C, EC 1.1.1.188
   monodehydroascorbate → dehydroascorbic acid + H+  (cytosol)
   Evidence: PMID 11160563
Subsystem: Vitamin C metabolism

1. Heme Oxygenase 1, EC 1.14.99.3
   5 H+ + heme + 3 NADPH + 3 O2 → biliverdin + CO + Fe2+ + 3 H2O + 3 NADP+  (cytosol)
   Genes: HMOX1 or HMOX2
   Evidence: PMID 16356137
2. UDP-Glucuronosyltransferase 1-10 Precursor, Cytosol
   bilirubin + UDP-glucuronate ⇌ bilirubin-monoglucuronoside + UDP  (cytosol)
   Evidence: PMID 21749716
Subsystem: Heme degradation

1. Carbon-Dioxide:Ammonia Ligase (ADP-Forming, Carbamate-Phosphorylating), EC 6.3.4.16
   2 ATP + CO2 + H2O + NH4+ → 2 ADP + carbamoyl-phosphate + 3 H+ + Pi  (mitochondria)
   Genes: CPS1
   Evidence: PMID 15897806, 175068, 2893372, 3886433, 4347313, 7248316
2. RE0691, EC 2.6.1.82
   4-aminobutanal ⇌ 1-pyrroline + H2O  (cytosol)
   Evidence: PMID 10047787, 7040832
Subsystem: Urea cycle

1. FAD Diphosphatase, EC 3.6.1.18, 3.6.1.9
   FAD + H2O → AMP + 2 H+ + FMN  (extracellular)
   Genes: ENPP1
2. Ferroxidase, EC 1.16.3.1
   4 Fe2+ + 4 H+ + O2 → 4 Fe3+ + 2 H2O  (cytosol)
   Genes: HEPH
Subsystem: Vitamin B2 metabolism

1. Lysosomal Acid Phosphorylase (CoA)
   H2O + CoA → Pi + dephospho-CoA  (extracellular)
Subsystem: CoA catabolism

1. Acyl-DHAP Reductase, EC 1.1.1.101
   acylglycerone-phosphate + H+ + NADPH → NADP+ + Lysophosphatidic Acid  (peroxisome)
   Evidence: PMID 23026158, 15376627
Subsystem: Triacylglycerol synthesis

1. Benzoyl Coenzyme A Formation
   ATP + CoA + benzoate → AMP + PPi + Benzoyl Coenzyme A  (mitochondria)
   Evidence: PMID 20849615, 23342949
2. Hippurate (Benzoylglycinate) Formation
   glycine + Benzoyl Coenzyme A → CoA + H+ + hippurate  (mitochondria)
   Evidence: PMID 20849615, 23342949
Subsystem: Hippurate metabolism

1. myo-Inositol:NAD+ 2-oxidoreductase, EC 1.1.1.18
   inositol + NAD+ ⇌ H+ + NADH + 2,4,6/3,5-Pentahydroxycyclohexanone  (cytosol)
Subsystem: Streptomycin biosynthesis

1. R07981, EC 1.7.3.3
   2 H2O + O2 + 1,3,7-Trimethyluric acid ⇌ CO2 + H2O2 + 3,6,8-Trimethylallantoin  (cytosol)
Subsystem: Caffeine metabolism